One subsystem of EMBL GEMs Hydrogenibacillus schlegelii MA 48, a genome-scale metabolic model of Hydrogenibacillus schlegelii MA 48: 4 reactions.
The model file names no subsystems; reactions are grouped by the subsystem or pathway that their identifiers have in BiGG, VMH, KEGG or MetaCyc, so a group may be only a fragment of its pathway.

reaction | equation | compartment | EC | gene rule | PMID
Galactose 1 phosphate uridylyltransferase | Alpha-D-Galactose 1-phosphate + H+ + UTP <-> Diphosphate + UDPgalactose | cytosol | 2.7.7.64 | - | -
Raffinose galactohydrolase | H2O + Raffinose -> D-Galactose + Sucrose | cytosol | 3.2.1.22 | - | -
Beta-glucuronidase (tryptophanyl) | H2O + Tryptophanyl-beta-D-glucuronide -> D-Glucuronate + H+ + L-Tryptophan | cytosol | - | - | -
Glucuronosyltransferase (tryptophanyl) | L-Tryptophan + UDP-D-glucuronate <-> UDP + Tryptophanyl-beta-D-glucuronide | cytosol | - | - | -

Subsystem: Galactose metabolism